Organism: Triticum dicoccoides
Source: MapMan bin assignment (PLAZA 5.0)

Catalytic component PS (4):
TRIDC3BG029980, LOC119286661, LOC119267992, LOC119295094

Component NCT (2):
- LOC119317805 (nicastrin-like)
- LOC119323522 (nicastrin-like)

Component PEN2 (1):
TRIDC3BG081700

Component APH1 (2):
LOC119278808 TRIDC7BG001780

MapMan bin: Protein modification > targeting peptide maturation > endomembrane system > gamma secretase complex
Identifier: 18.11.1.5
Parent bin: Protein modification > targeting peptide maturation > endomembrane system
Child terms with annotated genes: Protein modification > targeting peptide maturation > endomembrane system > gamma secretase complex > catalytic component PS (4); Protein modification > targeting peptide maturation > endomembrane system > gamma secretase complex > component NCT (2); Protein modification > targeting peptide maturation > endomembrane system > gamma secretase complex > component PEN2 (1); Protein modification > targeting peptide maturation > endomembrane system > gamma secretase complex > component APH1 (2)
